Riboflavin metabolism - Ralstonia wenshanensis
KEGG pathway rwe00740
Organism: Ralstonia wenshanensis (Prokaryotes > Bacteria > Betaproteobacteria > Ralstonia)
Derived from the reference map by orthology, which does not show that the pathway is active here.
Only part of this genome's gene assignments is listed here.
Class: Metabolism > Metabolism of cofactors and vitamins

[Riboflavin biosynthesis, plants and bacteria, GTP => riboflavin/FMN/FAD (module M00125, partly present)]
1. GTP => 2,5-Diamino-6-(5-phospho-D-ribosylamino)pyrimidin-4(3H)-one. GTP + 4 H2O <=> Formate + 2,5-Diamino-6-(5-phospho-D-ribosylamino)pyrimidin-4(3H)-one + 2 Orthophosphate (R00425, EC 3.5.4.25). Catalysed by 3,4-dihydroxy 2-butanone 4-phosphate synthase / GTP cyclohydrolase II: ribB (KOL96_11365).
2. 2,5-Diamino-6-(5-phospho-D-ribosylamino)pyrimidin-4(3H)-one => 5-Amino-6-(5'-phosphoribosylamino)uracil. 2,5-Diamino-6-(5-phospho-D-ribosylamino)pyrimidin-4(3H)-one + H2O <=> 5-Amino-6-(5'-phosphoribosylamino)uracil + Ammonia (R03459, EC 3.5.4.26). Catalysed by diaminohydroxyphosphoribosylaminopyrimidine deaminase / 5-amino-6-(5-phosphoribosylamino)uracil reductase: ribD (KOL96_11375).
3. 5-Amino-6-(5'-phosphoribosylamino)uracil => 5-Amino-6-(5'-phospho-D-ribitylamino)uracil. 5-Amino-6-(5'-phospho-D-ribitylamino)uracil + NADP+ <=> 5-Amino-6-(5'-phosphoribosylamino)uracil + NADPH + H+ (R03458, EC 1.1.1.193). Catalysed by diaminohydroxyphosphoribosylaminopyrimidine deaminase / 5-amino-6-(5-phosphoribosylamino)uracil reductase: ribD.
4. 5-Amino-6-(5'-phospho-D-ribitylamino)uracil => 5-Amino-6-(1-D-ribitylamino)uracil. Reaction R07280.
5. New starting compound: D-Ribulose 5-phosphate => L-3,4-Dihydroxybutan-2-one 4-phosphate. D-Ribulose 5-phosphate <=> L-3,4-Dihydroxybutan-2-one 4-phosphate + Formate (R07281, EC 4.1.99.12). Catalysed by 3,4-dihydroxy 2-butanone 4-phosphate synthase: ribB (KOL96_01925); 3,4-dihydroxy 2-butanone 4-phosphate synthase / GTP cyclohydrolase II: ribB.
6. 5-Amino-6-(1-D-ribitylamino)uracil + L-3,4-Dihydroxybutan-2-one 4-phosphate => 6,7-Dimethyl-8-(D-ribityl)lumazine. 5-Amino-6-(1-D-ribitylamino)uracil + L-3,4-Dihydroxybutan-2-one 4-phosphate <=> 6,7-Dimethyl-8-(D-ribityl)lumazine + 2 H2O + Orthophosphate (R04457, EC 2.5.1.78). Catalysed by 6,7-dimethyl-8-ribityllumazine synthase: ribH (KOL96_11360).
7. 6,7-Dimethyl-8-(D-ribityl)lumazine => Riboflavin. 2 6,7-Dimethyl-8-(D-ribityl)lumazine <=> Riboflavin + 5-Amino-6-(1-D-ribitylamino)uracil (R00066, EC 2.5.1.9). Catalysed by riboflavin synthase: KOL96_11370.
8. Riboflavin => FMN. ATP + Riboflavin <=> ADP + FMN (R00549, EC 2.7.1.26). Catalysed by riboflavin kinase / FMN adenylyltransferase: KOL96_19400.
9. FMN => FAD. ATP + FMN <=> Diphosphate + FAD (R00161, EC 2.7.7.2). Catalysed by riboflavin kinase / FMN adenylyltransferase: KOL96_19400.

[Further reactions]
Dimethylallyl phosphate + Reduced FMN => Prenylated FMNH2. Dimethylallyl phosphate + Reduced FMN <=> Prenylated FMNH2 + Orthophosphate (R11225, EC 2.5.1.129). Catalysed by flavin prenyltransferase: KOL96_03300, KOL96_21370.
FMN => Reduced FMN. Reduced FMN + NADP+ <=> FMN + NADPH + H+ (R05706, EC 1.5.1.38). Catalysed by FMN reductase: msuE (KOL96_10910), ssuE (KOL96_14230).
Dimethylallyl diphosphate => Dimethylallyl phosphate. Dimethylallyl diphosphate + H2O <=> Dimethylallyl phosphate + Orthophosphate (R12896, EC 3.6.1.-). Catalysed by ADP-ribose diphosphatase: KOL96_17280.
